MapMan bin: RNA biosynthesis > RNA polymerase II-dependent transcription > transcription initiation > TFIIh basal transcription factor complex > core module > component SSL1
Species: Asparagus officinalis
Database: MapMan bin assignment (PLAZA 5.0)
Identifier: 15.3.3.5.1.2
Parent bin: RNA biosynthesis > RNA polymerase II-dependent transcription > transcription initiation > TFIIh basal transcription factor complex > core module

Genes assigned to this bin (1):
- evm.TU.AsparagusV1_04.1296.V1.1
